A KEGG organism pathway
Organism: Streptomyces formicae (Prokaryotes > Bacteria > Actinomycetota > Streptomyces)
Genes are placed on KEGG's reference pathway by orthology. The organism may not use every step.

[Reaction sequence 1 (genes listed for only part of it)]
(1) Glycine => L-Serine. 5,10-Methylenetetrahydrofolate + Glycine + H2O <=> Tetrahydrofolate + L-Serine (R00945, EC 2.1.2.1). Catalysed by glycine hydroxymethyltransferase: KY5_4936, KY5_5482, KY5_5623c.
(2) L-Serine => Hydroxypyruvate. L-Serine + Glyoxylate <=> Hydroxypyruvate + Glycine (R00588, EC 2.6.1.45). Catalysed by alanine-glyoxylate transaminase / serine-glyoxylate transaminase / serine-pyruvate transaminase: KY5_0746c.
(3) Hydroxypyruvate => D-Glycerate. Reaction R01388. No gene is listed for this step.
(4) D-Glycerate => 2-Phospho-D-glycerate. Reaction R08572. No gene is listed for this step.
(5) 2-Phospho-D-glycerate <=> Phosphoenolpyruvate. 2-Phospho-D-glycerate <=> Phosphoenolpyruvate + H2O (R00658, EC 4.2.1.11). Catalysed by enolase 1/2/3: KY5_3293c, KY5_4321c.
(6) Phosphoenolpyruvate => Oxaloacetate. Orthophosphate + Oxaloacetate <=> H2O + Phosphoenolpyruvate + CO2 (R00345, EC 4.1.1.31). Catalysed by phosphoenolpyruvate carboxylase: KY5_3330c.
(7) Oxaloacetate => (S)-Malate. (S)-Malate + NAD+ <=> Oxaloacetate + NADH + H+ (R00342, EC 1.1.1.37). Catalysed by malate dehydrogenase: KY5_4913.
(8) (S)-Malate => L-Malyl-CoA. Reaction R01256. No gene is listed for this step.
(9) L-Malyl-CoA => Glyoxylate. Reaction R00473. No gene is listed for this step.
(10) Glyoxylate => Glycine. Reaction R00588 (KY5_0746c), as in step 2 of reaction sequence 1.

[Reaction sequence 2 (genes listed for only part of it)]
(1) D-Ribulose 5-phosphate + Formaldehyde => D-arabino-Hex-3-ulose 6-phosphate. Reaction R05338. No gene is listed for this step.
(2) D-arabino-Hex-3-ulose 6-phosphate => D-Fructose 6-phosphate. Reaction R05339. No gene is listed for this step.
(3) D-Fructose 6-phosphate => D-Fructose 1,6-bisphosphate. ATP + D-Fructose 6-phosphate <=> ADP + D-Fructose 1,6-bisphosphate (R00756, EC 2.7.1.11). Catalysed by ATP-dependent phosphofructokinase / diphosphate-dependent phosphofructokinase: KY5_0348, KY5_2102c, KY5_5552.
(4) D-Fructose 1,6-bisphosphate <=> D-Glyceraldehyde 3-phosphate. D-Fructose 1,6-bisphosphate <=> Glycerone phosphate + D-Glyceraldehyde 3-phosphate (R01068, EC 4.1.2.13). Catalysed by fructose-bisphosphate aldolase, class II: KY5_0987, KY5_4254.

[Further reactions]
- (2R)-3-Sulfolactate => 3-Sulfopyruvate. (2R)-3-Sulfolactate + NAD+ <=> 3-Sulfopyruvate + NADH + H+ (R07136, EC 1.1.1.37). Catalysed by malate dehydrogenase: KY5_4913.
- D-Fructose 1,6-bisphosphate => D-Fructose 6-phosphate. D-Fructose 1,6-bisphosphate + H2O <=> D-Fructose 6-phosphate + Orthophosphate (R00762, EC 3.1.3.11). Catalysed by fructose-1,6-bisphosphatase II: KY5_5173c.
- L-Serine => 5,10-Methylenetetrahydromethanopterin. L-Serine + 5,6,7,8-Tetrahydromethanopterin <=> 5,10-Methylenetetrahydromethanopterin + Glycine + H2O (R09099, EC 2.1.2.1). Catalysed by glycine hydroxymethyltransferase: KY5_4936, KY5_5482, KY5_5623c.
- Formate => CO2. Formate + NAD+ <=> H+ + CO2 + NADH (R00519, EC 1.17.1.9). Catalysed by formate dehydrogenase major subunit: KY5_7533; formate dehydrogenase iron-sulfur subunit: KY5_7534; formate dehydrogenase subunit gamma: KY5_1536c.
- S-(Hydroxymethyl)glutathione => S-Formylglutathione. S-(Hydroxymethyl)glutathione + NAD+ <=> S-Formylglutathione + NADH + H+ (R06983, EC 1.1.1.284). Catalysed by S-(hydroxymethyl)glutathione dehydrogenase / alcohol dehydrogenase: KY5_1574c, KY5_2365c.
- Methylamine => N-Methyl-L-glutamate. Methylamine + L-Glutamate <=> Ammonia + N-Methyl-L-glutamate (R01586, EC 2.1.1.21). Catalysed by methylamine---glutamate N-methyltransferase subunit C: KY5_0482c.

The pathway described above: Methane metabolism - Streptomyces formicae
KEGG pathway sfk00680
Class: Metabolism > Energy metabolism

[Modules complete in this genome]
- Serine biosynthesis, glycerate-3P => serine (M00020)
